Thiamine metabolism - Candidatus Kaiserbacteria bacterium NC_groundwater_79_Ag_B-0.1um_58_26
KEGG pathway kbn00730
Organism: Candidatus Kaiserbacteria bacterium NC_groundwater_79_Ag_B-0.1um_58_26 (Prokaryotes > Bacteria > Bacteria incertae sedis > Bacteria candidate phyla)
The steps and any description are KEGG's general ones. This genome's genes are matched to them by orthology.
Class: Metabolism > Metabolism of cofactors and vitamins

Reactions:
- Thiamin diphosphate => Thiamin triphosphate. Thiamin diphosphate + ADP <=> Thiamin triphosphate + AMP (R11319, EC 2.7.4.3). Catalysed by adenylate kinase: HYS26_01280.
- [Enzyme]-cysteine + L-Cysteine => [Enzyme]-S-sulfanylcysteine. [Enzyme]-cysteine + L-Cysteine <=> [Enzyme]-S-sulfanylcysteine + L-Alanine (R07460, EC 2.8.1.7). Catalysed by cysteine desulfurase: HYS26_03830.
